[NiFe] hydrogenase maturation in Pectobacterium atrosepticum SCRI1043

Class: Protein modification. Proteins placed by automatic annotation (unreviewed entries).

Member. Genes: hypF (ECA1251, Q6D7S4)
  C-terminal L-cysteinyl-[HypE protein] + carbamoyl phosphate + ATP + H2O = C-terminal S-carboxamide-L-cysteinyl-[HypE protein] + AMP + phosphate + diphosphate + H(+) [RHEA:55636]
